Tricarboxylic acid cycle in Brevundimonas vancanneytii

Class: Carbohydrate metabolism. Proteins placed by automatic annotation (unreviewed entries).

Sub-pathway: isocitrate from oxaloacetate
Step 1 of 2: citrate synthase (unknown stereospecificity) (EC 2.3.3.16); citrate (Si)-synthase (EC 2.3.3.1). Genes: aarA (NCTC9239_01925, A0A4P1K6G9)
  oxaloacetate + acetyl-CoA + H2O = citrate + CoA + H(+) [RHEA:16845]
Step 2 of 2: aconitate hydratase (EC 4.2.1.3); 2-methylisocitrate dehydratase (EC 4.2.1.99). Genes: acnA (NCTC9239_03323, A0A4P1KI03)
  citrate = D-threo-isocitrate [RHEA:10336]
  (2S,3R)-3-hydroxybutane-1,2,3-tricarboxylate = 2-methyl-cis-aconitate + H2O [RHEA:17941]

Sub-pathway: succinate from succinyl-CoA (ligase route)
Step 1 of 1: succinate--CoA ligase (ADP-forming) (EC 6.2.1.5); succinate--CoA ligase (GDP-forming) (EC 6.2.1.4); malate--CoA ligase (EC 6.2.1.9). Genes: sucC (NCTC9239_03417, A0A4P1KLH8)
  succinate + ATP + CoA = succinyl-CoA + ADP + phosphate [RHEA:17661]
  GTP + succinate + CoA = succinyl-CoA + GDP + phosphate [RHEA:22120]
  (S)-malate + ATP + CoA = (S)-malyl-CoA + ADP + phosphate [RHEA:26193]

Sub-pathway: fumarate from succinate (eukaryal route)
Step 1 of 1: succinate dehydrogenase (EC 1.3.5.1). Genes: sdhB (NCTC9239_03357, A0A4P1KIA0), sdhA (NCTC9239_03358, A0A4P1KKN0)
  a quinone + succinate = fumarate + a quinol [RHEA:40523]

Sub-pathway: (S)-malate from fumarate
Step 1 of 1: fumarate hydratase (EC 4.2.1.2). Genes: fumC (NCTC9239_01460, A0A4P1K2P3)
  (S)-malate = fumarate + H2O [RHEA:12460]
